MapMan bin: Chromatin organisation > histone modifications > histone lysine methylation/demethylation
Species: Galdieria sulphuraria
Database: MapMan bin assignment (Mercator4 X4, Ensembl Plants 39)
Identifier: 12.3.3
Parent bin: Chromatin organisation > histone modifications
Child terms with annotated genes: Chromatin organisation > histone modifications > histone lysine methylation/demethylation > PRC2 histone methylation complex (3); Chromatin organisation > histone modifications > histone lysine methylation/demethylation > COMPASS histone trimethylation complex (4); Chromatin organisation > histone modifications > histone lysine methylation/demethylation > class II/ASH1 histone methyltransferase component (1); Chromatin organisation > histone modifications > histone lysine methylation/demethylation > class III/Trithorax histone methyltransferase component (1); Chromatin organisation > histone modifications > histone lysine methylation/demethylation > AOD group histone demethylase activities (1); Chromatin organisation > histone modifications > histone lysine methylation/demethylation > JmjC group histone demethylase activities (1); Chromatin organisation > histone modifications > histone lysine methylation/demethylation > MRG histone H3K4/H3K36 methylation reader (1)

Chromatin organisation > histone modifications > histone lysine methylation/demethylation > PRC2 histone methylation complex (3):
- Gasu_06840 (histone-lysine N-methyltransferase)
- Gasu_24890 (polycomb protein SUZ12)
- Gasu_53930 (polycomb protein EED)

Chromatin organisation > histone modifications > histone lysine methylation/demethylation > COMPASS histone trimethylation complex (4):
- Gasu_13310 (hypothetical protein)
- Gasu_27290 (transducin family protein / WD-40 repeat family protein)
- Gasu_08980 (transducin family protein / WD-40 repeat family protein)
- Gasu_15310 (transducin family protein / WD-40 repeat family protein)

Chromatin organisation > histone modifications > histone lysine methylation/demethylation > class II/ASH1 histone methyltransferase component (1):
Gasu_30950

Chromatin organisation > histone modifications > histone lysine methylation/demethylation > class III/Trithorax histone methyltransferase component (1):
- Gasu_46350 (histone-lysine N-methyltransferase)

Chromatin organisation > histone modifications > histone lysine methylation/demethylation > AOD group histone demethylase activities (1):
Gasu_11320

Chromatin organisation > histone modifications > histone lysine methylation/demethylation > JmjC group histone demethylase activities (1):
Gasu_10580

Chromatin organisation > histone modifications > histone lysine methylation/demethylation > MRG histone H3K4/H3K36 methylation reader (1):
- Gasu_15800 (chromatin binding protein)
